Escherichia coli XDL

Carbohydrate-active enzymes of this genome, by CAZy family (locus or protein name [GenBank protein]).
Taxonomy ID: 562
Lineage: cellular organisms; Bacteria; Pseudomonadati; Pseudomonadota; Gammaproteobacteria; Enterobacterales; Enterobacteriaceae; Escherichia
Glycoside Hydrolases (GH) in 50 proteins; GlycosylTransferases (GT) in 45 proteins; Carbohydrate Esterases (CE) in 6 proteins; Carbohydrate-Binding Modules (CBM) in 8 proteins

GH1 (3): EOV66_05570 [QFI49125.1]; EOV66_06435 [QFI49281.1]; EOV66_12340 [QFI50355.1]
GH2 (3): EOV66_03710 (EbgA) [QFI48824.1]; EOV66_18685 [QFI51484.1]; EOV66_12635 (UidA) [QFI50407.1]
GH3 (2): EOV66_10400 (NagZ) [QFI50011.1]; EOV66_16090 (BglX) [QFI51017.1]
GH4 (3): EOV66_00105 [QFI48166.1]; EOV66_13255 [QFI50520.1]; EOV66_22640 (MelA) [QFI52200.1]
GH8 (1): EOV66_01435 (BcsZ) [QFI48399.1]
GH13 (4): EOV66_01175 (MalS) [QFI48354.1]; EOV66_11465 [QFI50196.1]; EOV66_21545 (TreC) [QFI52007.1]; EOV66_14240 (AmyA) [QFI50704.1]
GH23 (4): EOV66_10740 (EmtA) [QFI50074.1]; EOV66_07085 (MltF) [QFI49392.1]; EOV66_20660 (SltY) [QFI51850.1]; EOV66_05250 (MltC) [QFI52641.1]
GH23+CBM50+CBM50 (1): EOV66_19495 (MltD) [QFI51634.1]
GH24 (1): EOV66_14475 [QFI50745.1]
GH25 (1): EOV66_15940 [QFI50988.1]
GH31 (3): EOV66_00645 (YicI) [QFI48254.1]; EOV66_20500 [QFI51819.1]; EOV66_23935 (YihQ) [QFI52436.1]
GH32 (2): EOV66_06105 [QFI49218.1]; EOV66_05205 [QFI49059.1]
GH36 (1): EOV66_05215 [QFI49060.1]
GH37 (2): EOV66_01510 (TreF) [QFI48414.1]; EOV66_10790 [QFI50083.1]
GH63 (1): EOV66_03690 [QFI48820.1]
GH65 (1): EOV66_11500 [QFI50203.1]
GH73 (2): EOV66_01180 [QFI48355.1]; EOV66_10265 (FlgJ) [QFI49984.1]
GH77 (1): EOV66_02105 (MalQ) [QFI48524.1]
GH102 (1): EOV66_05895 (MltA) [QFI49178.1]
GH103 (1): EOV66_06510 (MltB) [QFI49296.1]
GH104 (1): EOV66_15360 [QFI50882.1]
GH127 (1): EOV66_01100 [QFI48339.1]
GH186 (2): EOV66_10105 (MdoG) [QFI52672.1]; EOV66_11790 [QFI50257.1]
GHnc (5): EOV66_26660 [QFI53106.1]; EOV66_27070 [QFI53185.1]; EOV66_27155 [QFI53200.1]; EOV66_25685 [QFI52930.1]; EOV66_10350 (YceG) [QFI50001.1]
GT2 (10): EOV66_18605 [QFI51470.1]; EOV66_10110 (MdoH) [QFI49954.1]; EOV66_15715 (WcaA) [QFI50947.1]; EOV66_15620 [QFI50929.1]; EOV66_08555 (ArnC) [QFI49673.1]; EOV66_15695 (WcaE) [QFI50943.1]; EOV66_00875 (WaaH) [QFI48298.1]; EOV66_15610 [QFI50927.1]; EOV66_00840 [QFI48291.1]; EOV66_01425 (BcsA) [QFI48397.1]
GT2+GT25 (1): EOV66_19330 [QFI51603.1]
GT4 (5): EOV66_00810 [QFI48285.1]; EOV66_15640 (WcaL) [QFI50933.1]; EOV66_15600 [QFI50925.1]; EOV66_15705 (WcaC) [QFI50945.1]; EOV66_15670 (WcaI) [QFI50939.1]
GT4+GT2 (1): EOV66_09915 [QFI49926.1]
GT5 (1): EOV66_02035 (GlgA) [QFI48513.1]
GT8 (3): EOV66_00825 [QFI48288.1]; EOV66_00835 [QFI48290.1]; EOV66_00820 (WaaO) [QFI48287.1]
GT9 (3): EOV66_00805 (RfaQ) [QFI48284.1]; EOV66_00850 (RfaC) [QFI48293.1]; EOV66_00855 (RfaF) [QFI48294.1]
GT19 (1): EOV66_19645 (LpxB) [QFI51657.1]
GT20 (1): EOV66_14075 (OtsA) [QFI50676.1]
GT26 (1): EOV66_24425 (RffM) [QFI52522.1]
GT28 (1): EOV66_20125 (MurG) [QFI51750.1]
GT30 (1): EOV66_00800 [QFI48283.1]
GT35 (2): EOV66_02100 (MalP) [QFI48523.1]; EOV66_02040 [QFI48514.1]
GT51 (4): EOV66_03060 (MtgA) [QFI48700.1]; EOV66_19805 (MrcB) [QFI51688.1]; EOV66_07285 (PbpC) [QFI49431.1]; EOV66_02215 (MrcA) [QFI48546.1]
GT56 (1): EOV66_24435 (RffT) [QFI52524.1]
GT83 (1): EOV66_08540 (ArnT) [QFI49670.1]
GT107+GT107 (1): EOV66_04385 [QFI48951.1]
GT119 (2): EOV66_20130 (FtsW) [QFI51751.1]; EOV66_17375 (MrdB) [QFI51241.1]
GT120 (1): EOV66_24430 (WzyE) [QFI52523.1]
GT121 (1): EOV66_00845 [QFI48292.1]
GTnc (1): EOV66_04370 [QFI48948.1]
CE8 (1): EOV66_16685 [QFI51130.1]
CE9 (2): EOV66_17185 (NagA) [QFI51212.1]; EOV66_03410 (NagA) [QFI48767.1]
CE11 (1): EOV66_20095 (LpxC) [QFI51744.1]
CEnc (2): EOV66_21220 [QFI51950.1]; EOV66_13250 (ChbG) [QFI50519.1]
CBM34+GH13 (1): EOV66_18425 (MalZ) [QFI51437.1]
CBM48+GH13 (2): EOV66_02020 (GlgB) [QFI48510.1]; EOV66_02025 (GlgX) [QFI48511.1]
CBM50 (4): EOV66_06300 (NlpD) [QFI49256.1]; EOV66_13875 (MepM) [QFI50639.1]; EOV66_05675 [QFI49143.1]; EOV66_06700 (KbP) [QFI49329.1]